Organism: Cucumis sativus
Source: MapMan bin assignment (MapMan store resource 536)

Genes assigned to this bin (1):
- csav3_3g034100

MapMan bin: Lipid metabolism > galactolipid and sulfolipid biosynthesis > UDP-sulfoquinovose:DAG sulfoquinovosyltransferase (SQD2)
Identifier: 5.3.7
Parent bin: Lipid metabolism > galactolipid and sulfolipid biosynthesis
